XMP biosynthesis via de novo pathway in Stachybotrys elegans

Class: Purine metabolism. Proteins placed by automatic annotation (unreviewed entries).

Sub-pathway: XMP from IMP
Step 1 of 1: IMP dehydrogenase (EC 1.1.1.205). Genes: B0I35DRAFT_502421 (A0A8K0WRP0)
  IMP + NAD(+) + H2O = XMP + NADH + H(+) [RHEA:11708]
